gluconeogenesis III

Organism: Thellungiella parvula
Source: TparvulaCyc enzyme list, placed on PMN pathways by enzyme name (computationally predicted pathway/genome database)

Identifier: PWY66-399
Pathway class: Gluconeogenesis
Linked pathways: pyruvate -> L-alanine + 2-oxoglutarate <=> pyruvate + L-glutamate -> (S)-lactate + NAD+ <=> pyruvate + NADH + H+; D-glucopyranose 6-phosphate -> glycogen biosynthesis
Expected taxonomic range: Metazoa
Evidence in the reference record: experimental
References: PMID 11544610, 10448530

Summary (from the reference record of this pathway):
General Background

Blood glucose levels in mammals are maintained during fasting by utilization of liver glycogen stores. When this reserve is depleted, glucose must be generated from non-sugar carbon substrates in the process known as gluconeogenesis. Most of the reactions in the process are the exact reversal of glycolysis reactions. However, the three reactions of glycolysis catalyzed by glucokinase/hexokinase, phosphofructokinase and pyruvate kinase that occur with a free energy change are circumvented during gluconeogenesis by using different enzymes.

Gluconeogenesis in mammals is perfomed primarily in the liver and to a lesser extent in the kidney cortex and intestine. The pathway is considered to start with pyruvate. The liver utilizes mainly lactate (EC 1.1.1.27) and alanine (EC 2.6.1.2) as the pyruvate source [PMID 458501]. Glycerol can also function as a gluconeogenic precursor, entering the pathway at the level of dihydroxyacetone phosphate (EC 2.7.1.30 and EC 1.1.1.8).

Lactate is formed in skeletal muscle cells during anaerobic glycolysis [PMID 14960150]. It is converted to pyruvate by lactate dehydrogenase. The conversion of glucose to lactate and back to glucose is referred to as the Cori cycle [PMID 5355347, 10484349].

In humans, gluconeogenesis occurs during periods of fasting or rigorous exercise. As carbohydrates are limited under these circumstances, it is often associated with ketosis. Hepatic gluconeogenesis is tightly regulated by the opposing actions of insulin and glucagon [PMID 19450513].

About this Pathway

In mammals gluconeogenesis is initiated in the mitochondria with the carboxylation of pyruvate to form oxaloacetate. This reaction is catalyzed by pyruvate carboxylase and requires 1 molecule of ATP [PMID 13840551]. The enzyme is stimulated by high levels of acetyl coA produced by β oxidation of fatty acids and inhibited by high levels of ADP [PMID 9597748].

Most of the remaining steps of gluconeogenesis occur in the cytosol. Since oxaloacetate cannot leave the mitochondria, two enzymes, mitochondrial malate dehydrogenase and cytosolic malate dehydrogenase, form part of a shuttle to transport oxaloacetate from the mitochondria to the cytosol. Oxaloacetate is first reduced to malate in an NADH-dependent reaction catalyzed by mitochondrial malate dehydrogenase. Malate is transported into the cytosol and oxidized back to oxaloacetate by cytosolic malate dehydrogenase [PMID 6849808].

The cytosolic phosphoenolpyruvate decarboxylase decarboxylates and phosphorylates oxaloacetate to form phosphoenolpyruvate at the expense of 1 mole of GTP [PMID 6304730]. The next steps are akin to reverse glycolysis, with the exception of the rate limiting step of gluconeogenesis, the conversion of fructose-1,6-bisphosphate to fructose-6-phosphate, which is catalyzed by the gluconeogenic enzyme fructose-1,6-bisphosphatase [PMID 8387495].

The final step of gluconeogenesis occurs in the lumen of the endoplasmic reticulum, where glucose-6-phosphate is hydrolyzed to glucose by glucose-6-phosphatase [PMID 12093795]. Glucose transporters in the endoplasmic reticulum membrane then shuttle glucose into the cytoplasm [PMID 8211187]. Since many tissues (for example, skeletal muscle) lack glucose-6-phosphatase, in these tissues gluconeogenesis is utilized for the synthesis of glycogen rather than free glucose.

Steps:
1. pyruvate + hydrogen carbonate + ATP => H+ + oxaloacetate + ADP + phosphate (EC 6.4.1.1; PYRUVATE-CARBOXYLASE-RXN)
   enzyme: pyruvate carboxylase, encoded by TP5G06400
2. (S)-malate + NAD+ <=> oxaloacetate + NADH + H+ (EC 1.1.1.37; MALATE-DEH-RXN)
   enzyme: malate dehydrogenase, encoded by TP6G19990, TP3G26970, TP3G28320, TP3G33230, TP4G01770, TP6G31940, TP6G33720, TP5G14360, TP1G03230, TP1G39810, TP5G36030, TP6G00610, TP2G08140, TP2G21770, TP_UN0347_001, TP3G13220, TP6G18470
3. oxaloacetate + GTP <=> CO2 + phosphoenolpyruvate + GDP (EC 4.1.1.32; 4.1.1.32-RXN)
   enzyme: phosphoenolpyruvate carboxykinase (GTP), encoded by TP6G26550, TP7G35510, TP2G28770
4. phosphoenolpyruvate + H2O <=> 2-phospho-D-glycerate (EC 4.2.1.11; 2PGADEHYDRAT-RXN)
   enzyme: enolase, encoded by TP4G12290, TP4G18820, TP5G09370, TP5G29250
5. 2-phospho-D-glycerate <=> 3-phospho-D-glycerate (EC 5.4.2.11; RXN-15513)
   enzyme: phosphoglycerate mutase, encoded by TP1G07560, TP1G19670, TP5G33180, TP2G15910, TP7G37400, TP2G25990
6. 3-phospho-D-glycerate + ATP <=> 3-phospho-D-glyceroyl phosphate + ADP (EC 2.7.2.3; PHOSGLYPHOS-RXN)
   enzyme: phosphoglycerate kinase, encoded by TP1G41830, TP5G34610, TP3G10950
7. H+ + 3-phospho-D-glyceroyl phosphate + NADH <=> D-glyceraldehyde 3-phosphate + phosphate + NAD+ (EC 1.2.1.12; GAPOXNPHOSPHN-RXN)
   enzyme: glyceraldehyde-3-phosphate dehydrogenase, encoded by TP1G11470, TP1G11910, TP1G14490, TP1G32120, TP5G34580, TP5G34590, TP2G15770, TP2G15780, TP3G03090
8. D-glyceraldehyde 3-phosphate <=> glycerone phosphate (EC 5.3.1.1; TRIOSEPISOMERIZATION-RXN)
   enzyme: triose-phosphate isomerase, encoded by TP4G00320, TP5G07030
9. glycerone phosphate + D-glyceraldehyde 3-phosphate <=> β-D-fructofuranose 1,6-bisphosphate (EC 4.1.2.13; F16ALDOLASE-RXN)
   enzyme: fructose-bisphosphate aldolase, encoded by TP4G00510, TP4G18760, TP6G39030, TP5G09400, TP7G24480, TP2G12610, TP7G36870
   follows step 7
10. β-D-fructofuranose 1,6-bisphosphate + H2O => β-D-fructofuranose 6-phosphate + phosphate (EC 3.1.3.11; F16BDEPHOS-RXN; location: periplasm (sensu Gram-negative Bacteria), cytosol)
   enzyme: fructose-1,6-bisphosphatase, encoded by TP5G08330, TP5G18220, TP1G32670, TP2G27470, TP3G04020, TP_UN1292_001
11. β-D-fructofuranose 6-phosphate <=> α-D-glucose 6-phosphate (EC 5.3.1.9; PGLUCISOM-RXN)
   enzyme: glucose-6-phosphate isomerase, encoded by TP7G22610, TP2G07360
12. D-glucopyranose 6-phosphate + H2O => D-glucopyranose + phosphate (EC 3.1.3.58, 3.1.3.9; RXN66-526; location: periplasm (sensu Gram-negative Bacteria))
   enzyme: glucose-6-phosphate phosphatase, encoded by TP7G35900

Genes (61): TP5G06400, TP6G19990, TP3G26970, TP3G28320, TP3G33230, TP4G01770, TP6G31940, TP6G33720, TP5G14360, TP1G03230, TP1G39810, TP5G36030, TP6G00610, TP2G08140, TP2G21770, TP_UN0347_001, TP3G13220, TP6G18470, TP6G26550, TP7G35510, TP2G28770, TP4G12290, TP4G18820, TP5G09370, TP5G29250, TP1G07560, TP1G19670, TP5G33180, TP2G15910, TP7G37400, TP2G25990, TP1G41830, TP5G34610, TP3G10950, TP1G11470, TP1G11910, TP1G14490, TP1G32120, TP5G34580, TP5G34590, TP2G15770, TP2G15780, TP3G03090, TP4G00320, TP5G07030, TP4G00510, TP4G18760, TP6G39030, TP5G09400, TP7G24480, TP2G12610, TP7G36870, TP5G08330, TP5G18220, TP1G32670, TP2G27470, TP3G04020, TP_UN1292_001, TP7G22610, TP2G07360, TP7G35900
